MapMan bin: RNA processing > RNA modification > tRNA methylation > TRM8-TRM82 tRNA guanosine-methyltransferase complex > component TRM8
Species: Allium sativum
Database: MapMan bin assignment (PLAZA 5.0)
Identifier: 16.5.7.3.1
Parent bin: RNA processing > RNA modification > tRNA methylation > TRM8-TRM82 tRNA guanosine-methyltransferase complex

Genes assigned to this bin (2):
- Asa0G01308
- Asa4G00280
